One subsystem of AGORA2 Enterococcus faecalis ERR1203931, a genome-scale metabolic model of Enterococcus faecalis ERR1203931, version 2.01: 12 reactions and 13 genes.

1. 5aizc decarboxylase, EC 4.1.1.21
   5-amino-1-(5-phospho-D-ribosyl)imidazole-4-carboxylate + proton → 5-amino-1-(5-phospho-D-ribosyl)imidazole + Carbon dioxide  (cytosol)
   Genes: ((ERR1203931.contigs.RAST.CDS.2799 or ERR1203931.contigs.RAST.CDS.2227) and ERR1203931.contigs.RAST.CDS.2798) or (ERR1203931.contigs.RAST.CDS.2227 or ERR1203931.contigs.RAST.CDS.2799) or ERR1203931.contigs.RAST.CDS.2798

2. Adenosine Deaminase, EC 3.5.4.4
   Adenosine + Water + proton → Inosine + Ammonium  (cytosol)
   Genes: ERR1203931.contigs.RAST.CDS.549

3. Purine-Nucleoside Phosphorylase (Inosine), EC 2.4.2.1, 2.4.2.15
   Inosine + hydrogenphosphate ⇌ Hypoxanthine + alpha-D-Ribose 1-phosphate  (cytosol)
   Genes: ERR1203931.contigs.RAST.CDS.536 or ERR1203931.contigs.RAST.CDS.537

4. Purine-Nucleoside Phosphorylase (Deoxyinosine), EC 2.4.2.1, 2.4.2.4
   Deoxyinosine + hydrogenphosphate ⇌ 2-Deoxy-D-ribose 1-phosphate + Hypoxanthine  (cytosol)
   Genes: ERR1203931.contigs.RAST.CDS.537 or ERR1203931.contigs.RAST.CDS.536

5. Purine-Nucleoside Phosphorylase (Deoxyadenosine), EC 2.4.2.1
   2-deoxyadenosine + hydrogenphosphate ⇌ 2-Deoxy-D-ribose 1-phosphate + Adenine  (cytosol)
   Genes: ERR1203931.contigs.RAST.CDS.536 or ERR1203931.contigs.RAST.CDS.537

6. Purine-Nucleoside Phosphorylase (Deoxyguanosine), EC 2.4.2.1, 2.4.2.4
   Deoxyguanosine + hydrogenphosphate ⇌ 2-Deoxy-D-ribose 1-phosphate + Guanine  (cytosol)
   Genes: ERR1203931.contigs.RAST.CDS.536 or ERR1203931.contigs.RAST.CDS.537

7. Purine-Nucleoside Phosphorylase (Guanosine), EC 2.4.2.1, 2.4.2.15
   Guanosine + hydrogenphosphate ⇌ Guanine + alpha-D-Ribose 1-phosphate  (cytosol)
   Genes: ERR1203931.contigs.RAST.CDS.536 or ERR1203931.contigs.RAST.CDS.537

8. adenosine hydrolase, EC 3.2.2.8
   Adenosine + Water → Adenine + D-ribose  (cytosol)
   Genes: ERR1203931.contigs.RAST.CDS.2749

9. allantoinase, EC 3.5.2.5
   Allantoin + Water → allantoate + proton  (cytosol)
   Genes: ERR1203931.contigs.RAST.CDS.758

10. 5-Nucleotidase (IMP), EC 3.1.3.5, 3.1.3.99
   Water + IMP → Inosine + hydrogenphosphate  (cytosol)
   Genes: ERR1203931.contigs.RAST.CDS.1718

11. xanthine phosphoribosyltransferase, EC 2.4.2.22, 2.4.2.8
   5-Phospho-alpha-D-ribose 1-diphosphate + Xanthine → Diphosphate + Xanthosine 5-phosphate  (cytosol)
   Genes: ERR1203931.contigs.RAST.CDS.226 or ERR1203931.contigs.RAST.CDS.2229

12. Xanthine:NAD+ Oxidoreductase, EC 1.17.1.4
   Water + Nicotinamide adenine dinucleotide + Xanthine → proton + Nicotinamide adenine dinucleotide - reduced + Urate  (cytosol)
   Genes: (ERR1203931.contigs.RAST.CDS.2378 or ERR1203931.contigs.RAST.CDS.2377) and unknown gene and (ERR1203931.contigs.RAST.CDS.2377 or ERR1203931.contigs.RAST.CDS.2378)

Genes: ERR1203931.contigs.RAST.CDS.2799, ERR1203931.contigs.RAST.CDS.2227, ERR1203931.contigs.RAST.CDS.2798, ERR1203931.contigs.RAST.CDS.549, ERR1203931.contigs.RAST.CDS.2749, ERR1203931.contigs.RAST.CDS.758, ERR1203931.contigs.RAST.CDS.1718, ERR1203931.contigs.RAST.CDS.536, ERR1203931.contigs.RAST.CDS.537, ERR1203931.contigs.RAST.CDS.226, ERR1203931.contigs.RAST.CDS.2229, ERR1203931.contigs.RAST.CDS.2378, ERR1203931.contigs.RAST.CDS.2377

Subsystem: Purine catabolism